Urea degradation in Saccharopolyspora erythraea NRRL 2338

Class: Nitrogen metabolism. Proteins placed by automatic annotation (unreviewed entries).

Sub-pathway: CO(2) and NH(3) from urea (urease route)
Step 1 of 1: urease (EC 3.5.1.5). Genes: ureC (SACE_0636, A4F7F7), ureC (SACE_2526, A4FCP3), ureA (SACE_2527, A4FCP4), ureA (SACE_3484, A4FFD3), ureC (SACE_3485, A4FFD4)
  urea + 2 H2O + H(+) = hydrogencarbonate + 2 NH4(+) [RHEA:20557]
